Pentose and glucuronate interconversion in Pontixanthobacter aquaemixtae

Class: Carbohydrate metabolism. Proteins placed by automatic annotation (unreviewed entries).

Member: glucuronate isomerase (EC 5.3.1.12). Genes: uxaC (GRI41_06070, A0A844ZY19)
  D-glucuronate = D-fructuronate [RHEA:13049]
  aldehydo-D-galacturonate = keto-D-tagaturonate [RHEA:27702]
Member: mannonate dehydratase (EC 4.2.1.8). Genes: uxuA (GRI41_08745, A0A844ZVX0)
  D-mannonate = 2-dehydro-3-deoxy-D-gluconate + H2O [RHEA:20097]
